Pathway: Valine, leucine and isoleucine degradation - Croceibacter atlanticus
KEGG pathway cat00280
Organism: Croceibacter atlanticus (Prokaryotes > Bacteria > Bacteroidota > Croceibacter)
Derived from the reference map by orthology, which does not show that the pathway is active here.
Class: Metabolism > Amino acid metabolism

Propanoyl-CoA metabolism, propanoyl-CoA => succinyl-CoA (module M00741, partly present):
Step 1: Propanoyl-CoA => (S)-Methylmalonyl-CoA. ATP + Propanoyl-CoA + HCO3- <=> ADP + Orthophosphate + (S)-Methylmalonyl-CoA (R01859, EC 6.4.1.3). Catalysed by propionyl-CoA carboxylase beta subunit: CA2559_11343.
Step 2: (S)-Methylmalonyl-CoA <=> (R)-Methylmalonyl-CoA. (R)-Methylmalonyl-CoA <=> (S)-Methylmalonyl-CoA (R02765, EC 5.1.99.1). Catalysed by methylmalonyl-CoA/ethylmalonyl-CoA epimerase: CA2559_03285.
Step 3: (R)-Methylmalonyl-CoA <=> Succinyl-CoA (R00833, EC 5.4.99.2). Catalysed by methylmalonyl-CoA mutase: CA2559_07125, CA2559_07140.

Further reactions:
  L-Leucine <=> 4-Methyl-2-oxopentanoate. L-Leucine + 2-Oxoglutarate <=> 4-Methyl-2-oxopentanoate + L-Glutamate (R01090, EC 2.6.1.42). Catalysed by branched-chain amino acid aminotransferase: CA2559_05235, CA2559_07060, CA2559_09633.
  4-Methyl-2-oxopentanoate + Thiamin diphosphate => 3-Methyl-1-hydroxybutyl-ThPP. 4-Methyl-2-oxopentanoate + Thiamin diphosphate <=> 3-Methyl-1-hydroxybutyl-ThPP + CO2 (R07601, EC 1.2.4.4). Catalysed by 2-oxoisovalerate dehydrogenase E1 component: CA2559_05225, CA2559_10943.
  3-Methyl-1-hydroxybutyl-ThPP + Enzyme N6-(lipoyl)lysine <=> [Dihydrolipoyllysine-residue (2-methylpropanoyl)transferase] S-(3-methylbutanoyl)dihydrolipoyllysine + Thiamin diphosphate (R07602, EC 1.2.4.4). Catalysed by 2-oxoisovalerate dehydrogenase E1 component: CA2559_05225, CA2559_10943.
  Enzyme N6-(dihydrolipoyl)lysine => Enzyme N6-(lipoyl)lysine. Enzyme N6-(dihydrolipoyl)lysine + NAD+ <=> Enzyme N6-(lipoyl)lysine + NADH + H+ (R07618, EC 1.8.1.4). Catalysed by dihydrolipoyl dehydrogenase: CA2559_06220, CA2559_12463.
  3-Methylcrotonyl-CoA => 3-Methylglutaconyl-CoA. ATP + 3-Methylcrotonyl-CoA + HCO3- <=> ADP + Orthophosphate + 3-Methylglutaconyl-CoA (R04138, EC 6.4.1.4). Catalysed by 3-methylcrotonyl-CoA carboxylase beta subunit: CA2559_08311.
  (S)-3-Hydroxy-3-methylglutaryl-CoA => Acetoacetate. (S)-3-Hydroxy-3-methylglutaryl-CoA <=> Acetyl-CoA + Acetoacetate (R01360, EC 4.1.3.4). Catalysed by hydroxymethylglutaryl-CoA lyase: CA2559_08456.
  L-Leucine <=> 4-Methyl-2-oxopentanoate. L-Leucine + H2O + NAD+ <=> 4-Methyl-2-oxopentanoate + Ammonia + NADH + H+ (R01088, EC 1.4.1.9). Catalysed by leucine dehydrogenase: CA2559_12928.
  3-Methyl-2-oxobutanoic acid + Thiamin diphosphate => 2-Methyl-1-hydroxypropyl-ThPP. 3-Methyl-2-oxobutanoic acid + Thiamin diphosphate <=> 2-Methyl-1-hydroxypropyl-ThPP + CO2 (R07599, EC 1.2.4.4). Catalysed by 2-oxoisovalerate dehydrogenase E1 component: CA2559_05225, CA2559_10943.
  2-Methyl-1-hydroxypropyl-ThPP + Enzyme N6-(lipoyl)lysine <=> [Dihydrolipoyllysine-residue (2-methylpropanoyl)transferase] S-(2-methylpropanoyl)dihydrolipoyllysine + Thiamin diphosphate (R07600, EC 1.2.4.4). Catalysed by 2-oxoisovalerate dehydrogenase E1 component: CA2559_05225, CA2559_10943.
  (S)-3-Methyl-2-oxopentanoic acid + Thiamin diphosphate => 2-Methyl-1-hydroxybutyl-ThPP. (S)-3-Methyl-2-oxopentanoic acid + Thiamin diphosphate <=> 2-Methyl-1-hydroxybutyl-ThPP + CO2 (R07603, EC 1.2.4.4). Catalysed by 2-oxoisovalerate dehydrogenase E1 component: CA2559_05225, CA2559_10943.
  Enzyme N6-(lipoyl)lysine + 2-Methyl-1-hydroxybutyl-ThPP => [Dihydrolipoyllysine-residue (2-methylpropanoyl)transferase] S-(2-methylbutanoyl)dihydrolipoyllysine + Thiamin diphosphate. 2-Methyl-1-hydroxybutyl-ThPP + Enzyme N6-(lipoyl)lysine <=> [Dihydrolipoyllysine-residue (2-methylpropanoyl)transferase] S-(2-methylbutanoyl)dihydrolipoyllysine + Thiamin diphosphate (R07604, EC 1.2.4.4). Catalysed by 2-oxoisovalerate dehydrogenase E1 component: CA2559_05225, CA2559_10943.
  2-Methylacetoacetyl-CoA => Propanoyl-CoA + Acetyl-CoA. Propanoyl-CoA + Acetyl-CoA <=> CoA + 2-Methylacetoacetyl-CoA (R00927, EC 2.3.1.16). Catalysed by acetyl-CoA acyltransferase: CA2559_06175.
  Acetyl-CoA <=> Acetoacetyl-CoA. 2 Acetyl-CoA <=> CoA + Acetoacetyl-CoA (R00238, EC 2.3.1.16, 2.3.1.9). Catalysed by acetyl-CoA C-acetyltransferase: CA2559_11853; acetyl-CoA acyltransferase: CA2559_06175.
  (S)-Methylmalonate semialdehyde => Methylmalonate. (S)-Methylmalonate semialdehyde + NAD+ + H2O <=> Methylmalonate + NADH + H+ (R03869, EC 1.2.1.3). Catalysed by aldehyde dehydrogenase (NAD+): CA2559_08936.
  Acetoacetate <=> Acetoacetyl-CoA. Succinyl-CoA + Acetoacetate <=> Succinate + Acetoacetyl-CoA (R00410, EC 2.8.3.5). Catalysed by 3-oxoacid CoA-transferase subunit A: CA2559_03105; 3-oxoacid CoA-transferase subunit B: CA2559_03100.
  L-Valine <=> 3-Methyl-2-oxobutanoic acid. L-Valine + 2-Oxoglutarate <=> 3-Methyl-2-oxobutanoic acid + L-Glutamate (R01214, EC 2.6.1.42). Catalysed by branched-chain amino acid aminotransferase: CA2559_05235, CA2559_07060, CA2559_09633.
  L-Valine <=> 3-Methyl-2-oxobutanoic acid. L-Valine + H2O + NAD+ <=> 3-Methyl-2-oxobutanoic acid + Ammonia + NADH + H+ (R01434, EC 1.4.1.9). Catalysed by leucine dehydrogenase: CA2559_12928.
  L-Isoleucine <=> (S)-3-Methyl-2-oxopentanoic acid. L-Isoleucine + 2-Oxoglutarate <=> (S)-3-Methyl-2-oxopentanoic acid + L-Glutamate (R02199, EC 2.6.1.42). Catalysed by branched-chain amino acid aminotransferase: CA2559_05235, CA2559_07060, CA2559_09633.

Compounds on the reference map, across all species:
Acetyl-CoA; Thiamin diphosphate; Succinyl-CoA; Propanoyl-CoA; L-Leucine; 3-Methyl-2-oxobutanoic acid; Acetoacetate; L-Valine; 4-Methyl-2-oxopentanoate; Acetoacetyl-CoA; 2-Methyl-3-oxopropanoate; (S)-3-Hydroxy-3-methylglutaryl-CoA; L-Isoleucine; 2-Methylpropanoyl-CoA; (S)-3-Methyl-2-oxopentanoic acid; (S)-Methylmalonyl-CoA; (R)-3-Amino-2-methylpropanoate; (R)-Methylmalonyl-CoA; Methylmalonate; 3-Methylbutanoyl-CoA; 3-Methylcrotonyl-CoA; 3-Methylglutaconyl-CoA; L-3-Aminoisobutanoate; 2-Methylacetoacetyl-CoA; 2-Methylbut-2-enoyl-CoA; 2-Methylprop-2-enoyl-CoA; (2S,3S)-3-Hydroxy-2-methylbutanoyl-CoA; Branched chain fatty acid; 3-Hydroxyisovaleryl-CoA; (S)-3-Hydroxyisobutyryl-CoA; (S)-3-Hydroxyisobutyrate; (S)-Methylmalonate semialdehyde; Enzyme N6-(lipoyl)lysine; Enzyme N6-(dihydrolipoyl)lysine; 3-Methyl-1-hydroxybutyl-ThPP; [Dihydrolipoyllysine-residue (2-methylpropanoyl)transferase] S-(3-methylbutanoyl)dihydrolipoyllysine; 2-Methyl-1-hydroxypropyl-ThPP; [Dihydrolipoyllysine-residue (2-methylpropanoyl)transferase] S-(2-methylpropanoyl)dihydrolipoyllysine; 2-Methyl-1-hydroxybutyl-ThPP; [Dihydrolipoyllysine-residue (2-methylpropanoyl)transferase] S-(2-methylbutanoyl)dihydrolipoyllysine; (S)-2-Methylbutanoyl-CoA; 3-Hydroxyisovalerate

Related pathways:
  Citrate cycle (TCA cycle); Pyrimidine metabolism; Valine, leucine and isoleucine biosynthesis; Propanoate metabolism; Terpenoid backbone biosynthesis
